L-tyrosine biosynthesis in Mobilicoccus pelagius NBRC 104925

Class: Amino-acid biosynthesis. Proteins placed by automatic annotation (unreviewed entries).

Sub-pathway: (4-hydroxyphenyl)pyruvate from prephenate (NAD(+) route)
Step 1 of 1: prephenate dehydrogenase (EC 1.3.1.12). Genes: MOPEL_021_00380 (H5UPE3)
  prephenate + NAD(+) = 3-(4-hydroxyphenyl)pyruvate + CO2 + NADH [RHEA:13869]
